IMP biosynthesis via salvage pathway in Glaucidium brasilianum

Class: Purine metabolism. Proteins placed by automatic annotation (unreviewed entries).

Sub-pathway: IMP from hypoxanthine
Step 1 of 1: hypoxanthine phosphoribosyltransferase (EC 2.4.2.8). Genes: Prtfdc1 (GLABRA_R11220, A0A7L0RFN9)
  IMP + diphosphate = hypoxanthine + 5-phospho-alpha-D-ribose 1-diphosphate [RHEA:17973]
Step 1 of 1: hypoxanthine phosphoribosyltransferase (EC 2.4.2.8). Genes: Hprt1_0 (GLABRA_R11871, A0A7L0R833)
  IMP + diphosphate = hypoxanthine + 5-phospho-alpha-D-ribose 1-diphosphate [RHEA:17973]
  GMP + diphosphate = guanine + 5-phospho-alpha-D-ribose 1-diphosphate [RHEA:25424]

Not placed at a step:
Other members. Genes: Ampd3 (GLABRA_R11337, A0A7L0S0G6), Ampd1 (GLABRA_R05031, A0A7L0S5S1), Ampd2 (GLABRA_R04413, A0A7L0SEH3)
